Lipopolysaccharide biosynthesis in Bradyrhizobium macuxiense

Class: Bacterial outer membrane biogenesis. Proteins placed by automatic annotation (unreviewed entries).

Member: 3-deoxy-8-phosphooctulonate synthase (EC 2.5.1.55). Genes: kdsA (AS156_39245, A0A109JYB4), kdsA (FBZ93_103498, A0A560MF77)
  D-arabinose 5-phosphate + phosphoenolpyruvate + H2O = 3-deoxy-alpha-D-manno-2-octulosonate-8-phosphate + phosphate [RHEA:14053]
